Phosphotransferase system (PTS) - Pseudobacillus badius
KEGG pathway bbad02060
Organism: Pseudobacillus badius (Prokaryotes > Bacteria > Bacilli > Pseudobacillus)
Derived from the reference map by orthology, which does not show that the pathway is active here.
Class: Environmental Information Processing > Membrane transport

## Interactions and regulation (reference wiring, genes placed by orthology)
  ptsP activates K7T73_04970 [ptsH] by phosphorylation.

## Genes
  ptsP (K7T73_04975): phosphoenolpyruvate--protein phosphotransferase [K08483; EC 2.7.3.9]
  K7T73_04970: phosphocarrier protein HPr [K02784]
